Organism: Lotus japonicus
Source: MapMan bin assignment (PLAZA 5.0)

Genes assigned to this bin (6):
Lj1g0019318, Lj2g0017656, Lj4g0009301, Lj4g0024008, Lj6g0011598, Lj6g0024309

MapMan bin: Polyamine metabolism > spermidine biosynthesis > S-adenosyl methionine decarboxylase
Identifier: 8.2.1
Parent bin: Polyamine metabolism > spermidine biosynthesis
